Organism: Methylobacterium soli. Proteins placed by automatic annotation (unreviewed entries).

Sub-pathway: pyridoxine 5'-phosphate from D-erythrose 4-phosphate
Step 4 of 5: 4-hydroxythreonine-4-phosphate dehydrogenase (EC 1.1.1.262). Genes: pdxA (F6X53_25545, A0A6L3SS55)
  4-(phosphooxy)-L-threonine + NAD(+) = 3-amino-2-oxopropyl phosphate + CO2 + NADH [RHEA:32275]
Step 5 of 5: pyridoxine 5'-phosphate synthase (EC 2.6.99.2). Genes: pdxJ (F6X53_01605, A0A6L3T6R5)
  3-amino-2-oxopropyl phosphate + 1-deoxy-D-xylulose 5-phosphate = pyridoxine 5'-phosphate + phosphate + 2 H2O + H(+) [RHEA:15265]

Pathway: pyridoxine 5'-phosphate biosynthesis (cofactor biosynthesis) in Methylobacterium soli.
